Vancomycin resistance - Azospirillum lipoferum
KEGG pathway ali01502
Organism: Azospirillum lipoferum (Prokaryotes > Bacteria > Alphaproteobacteria > Azospirillum)
Derived from the reference map by orthology, which does not show that the pathway is active here.
Class: Human Diseases > Drug resistance: antimicrobial

Genes:
  ddpX (AZOLI_2986): D-ala-D-ala dipeptidase [K08641; EC 3.4.13.22]
  ddlB (AZOLI_2134): D-alanine-D-alanine ligase [K01921; EC 6.3.2.4]
  AZOLI_p50284: Putative alanine racemase (alr) [K01775; EC 5.1.1.1]
  murF (AZOLI_2126): UDP-N-acetylmuramoyl-tripeptide-D-alanyl-D-alanine ligase [K01929; EC 6.3.2.10]
  mraY (AZOLI_2127): phospho-N-acetylmuramoyl-pentapeptide transferase [K01000; EC 2.7.8.13]
  murG (AZOLI_2130): UDP-N-acetylglucosamine:N-acetylmuramyl-(pentapeptide) pyrophosphoryl-undecaprenol N-acetylglucosamine transferase [K02563; EC 2.4.1.227]
